Transport, extracellular in Dorea longicatena ERR1022383 (part 2 of 3)
Subsystem of AGORA2 Dorea longicatena ERR1022383, a genome-scale metabolic model of Dorea longicatena ERR1022383, version 2.01. It holds 173 reactions and 456 genes.

60. D-fructose transport via PEP:Pyr PTS
   D-Fructose [extracellular space] + Phosphoenolpyruvate [cytosol] -> D-Fructose 1-phosphate [cytosol] + Pyruvate [cytosol]
   Genes: (ERR1022383.contigs.RAST.CDS.12769 or ERR1022383.contigs.RAST.CDS.15157 or ERR1022383.contigs.RAST.CDS.5045 or ERR1022383.contigs.RAST.CDS.4287) and (ERR1022383.contigs.RAST.CDS.5045 or ERR1022383.contigs.RAST.CDS.4287 or ERR1022383.contigs.RAST.CDS.12769 or ERR1022383.contigs.RAST.CDS.15157) and (ERR1022383.contigs.RAST.CDS.13694 or ERR1022383.contigs.RAST.CDS.5850 or ERR1022383.contigs.RAST.CDS.5608 or ERR1022383.contigs.RAST.CDS.4289 or ERR1022383.contigs.RAST.CDS.11461 or ERR1022383.contigs.RAST.CDS.5048 or ERR1022383.contigs.RAST.CDS.5043) and ERR1022383.contigs.RAST.CDS.11462 and (ERR1022383.contigs.RAST.CDS.4287 or ERR1022383.contigs.RAST.CDS.5045 or ERR1022383.contigs.RAST.CDS.15157 or ERR1022383.contigs.RAST.CDS.12769)

61. Transport of D-Fructose via Uniport
   D-Fructose [extracellular space] <-> D-Fructose [cytosol]

62. fumarate reversible transport via symport
   Fumarate [extracellular space] + H+ [extracellular space] <-> Fumarate [cytosol] + H+ [cytosol]
   Genes: ERR1022383.contigs.RAST.CDS.5200 or ERR1022383.contigs.RAST.CDS.4275 or ERR1022383.contigs.RAST.CDS.11946 or ERR1022383.contigs.RAST.CDS.3440

63. Galactitol transport via PEP:Pyr PTS
   galactitol [extracellular space] + Phosphoenolpyruvate [cytosol] -> Galactitol 1-phosphate [cytosol] + Pyruvate [cytosol]
   Genes: ERR1022383.contigs.RAST.CDS.11462 and unknown gene and ERR1022383.contigs.RAST.CDS.12034 and (ERR1022383.contigs.RAST.CDS.5043 or ERR1022383.contigs.RAST.CDS.5608 or ERR1022383.contigs.RAST.CDS.13694 or ERR1022383.contigs.RAST.CDS.5850 or ERR1022383.contigs.RAST.CDS.5048 or ERR1022383.contigs.RAST.CDS.11461 or ERR1022383.contigs.RAST.CDS.4289) and ERR1022383.contigs.RAST.CDS.16501

64. galacturonate transport in via proton symport
   D-Galacturonate [cytosol] + H+ [cytosol] <-> D-Galacturonate [extracellular space] + H+ [extracellular space]
   Genes: ERR1022383.contigs.RAST.CDS.16503

65. D-galactose transport via ABC system, EC 3.6.3.17
   ATP [cytosol] + D-Galactose [extracellular space] + H2O [cytosol] -> ADP [cytosol] + D-Galactose [cytosol] + H+ [cytosol] + phosphate [cytosol]
   Genes: (ERR1022383.contigs.RAST.CDS.14654 or ERR1022383.contigs.RAST.CDS.4031 or ERR1022383.contigs.RAST.CDS.1791 or ERR1022383.contigs.RAST.CDS.6049 or ERR1022383.contigs.RAST.CDS.14648) and (ERR1022383.contigs.RAST.CDS.6054 or ERR1022383.contigs.RAST.CDS.4036 or ERR1022383.contigs.RAST.CDS.14649 or ERR1022383.contigs.RAST.CDS.7168) and (ERR1022383.contigs.RAST.CDS.4035 or ERR1022383.contigs.RAST.CDS.6053)

66. D-glucosamine transport via PEP:Pyr PTS
   D-Glucosamine [extracellular space] + Phosphoenolpyruvate [cytosol] -> D-Glucosamine 6-phosphate [cytosol] + Pyruvate [cytosol]
   Genes: (ERR1022383.contigs.RAST.CDS.5043 or ERR1022383.contigs.RAST.CDS.5048 or ERR1022383.contigs.RAST.CDS.11461 or ERR1022383.contigs.RAST.CDS.4289 or ERR1022383.contigs.RAST.CDS.5608 or ERR1022383.contigs.RAST.CDS.13694 or ERR1022383.contigs.RAST.CDS.5850) and ERR1022383.contigs.RAST.CDS.11462

67. glucosamine transport (proton symport)
   D-Glucosamine [extracellular space] + H+ [extracellular space] <-> D-Glucosamine [cytosol] + H+ [cytosol]

68. Glycoaldehydye reversible transport
   glycolaldehyde [extracellular space] <-> glycolaldehyde [cytosol]

69. glucuronate transport in via proton symport
   D-glucuronate [extracellular space] + H+ [extracellular space] <-> D-glucuronate [cytosol] + H+ [cytosol]
   Genes: ERR1022383.contigs.RAST.CDS.16503

70. D-glucose transport via ABC system, EC 3.6.3.17
   ATP [cytosol] + D-glucose [extracellular space] + H2O [cytosol] -> ADP [cytosol] + D-glucose [cytosol] + H+ [cytosol] + phosphate [cytosol]
   Genes: ((ERR1022383.contigs.RAST.CDS.1516 or ERR1022383.contigs.RAST.CDS.10878 or ERR1022383.contigs.RAST.CDS.3195 or ERR1022383.contigs.RAST.CDS.2468 or ERR1022383.contigs.RAST.CDS.12827 or ERR1022383.contigs.RAST.CDS.6660 or ERR1022383.contigs.RAST.CDS.7160) and (ERR1022383.contigs.RAST.CDS.1515 or ERR1022383.contigs.RAST.CDS.7161 or ERR1022383.contigs.RAST.CDS.12826 or ERR1022383.contigs.RAST.CDS.6661 or ERR1022383.contigs.RAST.CDS.3194 or ERR1022383.contigs.RAST.CDS.2467 or ERR1022383.contigs.RAST.CDS.10877) and (ERR1022383.contigs.RAST.CDS.1340 or ERR1022383.contigs.RAST.CDS.10876 or ERR1022383.contigs.RAST.CDS.12825 or ERR1022383.contigs.RAST.CDS.6662 or ERR1022383.contigs.RAST.CDS.2466 or ERR1022383.contigs.RAST.CDS.3193)) or (ERR1022383.contigs.RAST.CDS.10975 or ERR1022383.contigs.RAST.CDS.15121 or ERR1022383.contigs.RAST.CDS.5860 or ERR1022383.contigs.RAST.CDS.10875 or ERR1022383.contigs.RAST.CDS.3191 or ERR1022383.contigs.RAST.CDS.288)

71. D-glucose transport via PEP:Pyr PTS
   D-glucose [extracellular space] + Phosphoenolpyruvate [cytosol] -> D-Glucose 6-phosphate [cytosol] + Pyruvate [cytosol]
   Genes: (unknown gene and ERR1022383.contigs.RAST.CDS.11462 and unknown genes and (ERR1022383.contigs.RAST.CDS.5048 or ERR1022383.contigs.RAST.CDS.11461 or ERR1022383.contigs.RAST.CDS.4289 or ERR1022383.contigs.RAST.CDS.13694 or ERR1022383.contigs.RAST.CDS.5850 or ERR1022383.contigs.RAST.CDS.5608 or ERR1022383.contigs.RAST.CDS.5043)) or ((ERR1022383.contigs.RAST.CDS.7171 or ERR1022383.contigs.RAST.CDS.4249 or ERR1022383.contigs.RAST.CDS.11147 or ERR1022383.contigs.RAST.CDS.11978) and (ERR1022383.contigs.RAST.CDS.11978 or ERR1022383.contigs.RAST.CDS.11147 or ERR1022383.contigs.RAST.CDS.4249 or ERR1022383.contigs.RAST.CDS.7171))

72. L-glutamine transport via ABC system, EC 3.6.3.21
   ATP [cytosol] + L-glutamine [extracellular space] + H2O [cytosol] -> ADP [cytosol] + L-glutamine [cytosol] + H+ [cytosol] + phosphate [cytosol]
   Genes: unknown gene and (ERR1022383.contigs.RAST.CDS.7646 or ERR1022383.contigs.RAST.CDS.11333 or ERR1022383.contigs.RAST.CDS.4025 or ERR1022383.contigs.RAST.CDS.143 or ERR1022383.contigs.RAST.CDS.11331) and ERR1022383.contigs.RAST.CDS.7647

73. L-glutamate transport via ABC system, EC 3.6.3.21
   ATP [cytosol] + L-glutamate [extracellular space] + H2O [cytosol] -> ADP [cytosol] + L-glutamate [cytosol] + H+ [cytosol] + phosphate [cytosol]
   Genes: ERR1022383.contigs.RAST.CDS.5833 or ERR1022383.contigs.RAST.CDS.3344

74. L-glutamate transport via proton symport, reversible
   L-glutamate [extracellular space] + H+ [extracellular space] <-> L-glutamate [cytosol] + H+ [cytosol]
   Genes: ERR1022383.contigs.RAST.CDS.14912 or ERR1022383.contigs.RAST.CDS.9915 or ERR1022383.contigs.RAST.CDS.3294 or ERR1022383.contigs.RAST.CDS.5714 or ERR1022383.contigs.RAST.CDS.12049 or ERR1022383.contigs.RAST.CDS.7094 or ERR1022383.contigs.RAST.CDS.8895 or ERR1022383.contigs.RAST.CDS.13791

75. Glycyl-L-asparagine transport via ABC system
   ATP [cytosol] + Glycyl-L-asparagine [extracellular space] + H2O [cytosol] -> ADP [cytosol] + Glycyl-L-asparagine [cytosol] + H+ [cytosol] + phosphate [cytosol]
   Genes: (ERR1022383.contigs.RAST.CDS.15875 or ERR1022383.contigs.RAST.CDS.7887 or ERR1022383.contigs.RAST.CDS.8528 or ERR1022383.contigs.RAST.CDS.8515 or ERR1022383.contigs.RAST.CDS.8523 or ERR1022383.contigs.RAST.CDS.9176) or (ERR1022383.contigs.RAST.CDS.7889 or ERR1022383.contigs.RAST.CDS.8520) or (ERR1022383.contigs.RAST.CDS.7888 or ERR1022383.contigs.RAST.CDS.9175 or ERR1022383.contigs.RAST.CDS.776) or (ERR1022383.contigs.RAST.CDS.742 or ERR1022383.contigs.RAST.CDS.4328 or ERR1022383.contigs.RAST.CDS.773) or (ERR1022383.contigs.RAST.CDS.8526 or ERR1022383.contigs.RAST.CDS.8518 or ERR1022383.contigs.RAST.CDS.8511 or ERR1022383.contigs.RAST.CDS.6574 or ERR1022383.contigs.RAST.CDS.7886)

76. Glycyl-L-aspartate transport via ABC system
   ATP [cytosol] + Glycyl-L-aspartate [extracellular space] + H2O [cytosol] -> ADP [cytosol] + Glycyl-L-aspartate [cytosol] + H+ [cytosol] + phosphate [cytosol]
   Genes: (ERR1022383.contigs.RAST.CDS.9176 or ERR1022383.contigs.RAST.CDS.8528 or ERR1022383.contigs.RAST.CDS.8515 or ERR1022383.contigs.RAST.CDS.8523 or ERR1022383.contigs.RAST.CDS.15875 or ERR1022383.contigs.RAST.CDS.7887) or (ERR1022383.contigs.RAST.CDS.7889 or ERR1022383.contigs.RAST.CDS.8520) or (ERR1022383.contigs.RAST.CDS.776 or ERR1022383.contigs.RAST.CDS.9175 or ERR1022383.contigs.RAST.CDS.7888) or (ERR1022383.contigs.RAST.CDS.742 or ERR1022383.contigs.RAST.CDS.773 or ERR1022383.contigs.RAST.CDS.4328) or (ERR1022383.contigs.RAST.CDS.8518 or ERR1022383.contigs.RAST.CDS.7886 or ERR1022383.contigs.RAST.CDS.6574 or ERR1022383.contigs.RAST.CDS.8511 or ERR1022383.contigs.RAST.CDS.8526)

77. Glycine betaine transport via ABC system
   ATP [cytosol] + glycine betaine [extracellular space] + H2O [cytosol] -> ADP [cytosol] + glycine betaine [cytosol] + H+ [cytosol] + phosphate [cytosol]
   Genes: ERR1022383.contigs.RAST.CDS.11987

78. Glycine betaine transport via proton symport, reversible
   glycine betaine [extracellular space] + H+ [extracellular space] <-> glycine betaine [cytosol] + H+ [cytosol]
   Genes: ERR1022383.contigs.RAST.CDS.3103 or ERR1022383.contigs.RAST.CDS.9669

79. sn-Glycerol 3-phosphate transport via ABC system, EC 3.6.3.20
   ATP [cytosol] + Glycerol 3-phosphate [extracellular space] + H2O [cytosol] -> ADP [cytosol] + Glycerol 3-phosphate [cytosol] + H+ [cytosol] + phosphate [cytosol]
   Genes: (ERR1022383.contigs.RAST.CDS.2029 or ERR1022383.contigs.RAST.CDS.6218) or ERR1022383.contigs.RAST.CDS.2028 or ERR1022383.contigs.RAST.CDS.2027

80. Gly-Cys ABC transporter
   ATP [cytosol] + Gly-Cys [extracellular space] + H2O [cytosol] -> ADP [cytosol] + Gly-Cys [cytosol] + H+ [cytosol] + phosphate [cytosol]
   Genes: (ERR1022383.contigs.RAST.CDS.9176 or ERR1022383.contigs.RAST.CDS.8528 or ERR1022383.contigs.RAST.CDS.8515 or ERR1022383.contigs.RAST.CDS.8523 or ERR1022383.contigs.RAST.CDS.15875 or ERR1022383.contigs.RAST.CDS.7887) or (ERR1022383.contigs.RAST.CDS.7889 or ERR1022383.contigs.RAST.CDS.8520) or (ERR1022383.contigs.RAST.CDS.7888 or ERR1022383.contigs.RAST.CDS.776 or ERR1022383.contigs.RAST.CDS.9175) or (ERR1022383.contigs.RAST.CDS.742 or ERR1022383.contigs.RAST.CDS.773 or ERR1022383.contigs.RAST.CDS.4328) or (ERR1022383.contigs.RAST.CDS.7886 or ERR1022383.contigs.RAST.CDS.6574 or ERR1022383.contigs.RAST.CDS.8511 or ERR1022383.contigs.RAST.CDS.8518 or ERR1022383.contigs.RAST.CDS.8526)

81. Glycerol Transport via Channel
   Glycerol [cytosol] <-> Glycerol [extracellular space]
   Genes: ERR1022383.contigs.RAST.CDS.5694 or ERR1022383.contigs.RAST.CDS.13801

82. Glycyl-L-glutamine transport via ABC system
   ATP [cytosol] + Glycyl-L-glutamine [extracellular space] + H2O [cytosol] -> ADP [cytosol] + Glycyl-L-glutamine [cytosol] + H+ [cytosol] + phosphate [cytosol]
   Genes: (ERR1022383.contigs.RAST.CDS.8528 or ERR1022383.contigs.RAST.CDS.8523 or ERR1022383.contigs.RAST.CDS.8515 or ERR1022383.contigs.RAST.CDS.15875 or ERR1022383.contigs.RAST.CDS.7887 or ERR1022383.contigs.RAST.CDS.9176) or (ERR1022383.contigs.RAST.CDS.8520 or ERR1022383.contigs.RAST.CDS.7889) or (ERR1022383.contigs.RAST.CDS.7888 or ERR1022383.contigs.RAST.CDS.776 or ERR1022383.contigs.RAST.CDS.9175) or (ERR1022383.contigs.RAST.CDS.4328 or ERR1022383.contigs.RAST.CDS.773 or ERR1022383.contigs.RAST.CDS.742) or (ERR1022383.contigs.RAST.CDS.8526 or ERR1022383.contigs.RAST.CDS.8518 or ERR1022383.contigs.RAST.CDS.8511 or ERR1022383.contigs.RAST.CDS.6574 or ERR1022383.contigs.RAST.CDS.7886)

83. Glycyl-L-glutamate transport via ABC system
   ATP [cytosol] + Glycyl-L-glutamate [extracellular space] + H2O [cytosol] -> ADP [cytosol] + Glycyl-L-glutamate [cytosol] + H+ [cytosol] + phosphate [cytosol]
   Genes: (ERR1022383.contigs.RAST.CDS.9176 or ERR1022383.contigs.RAST.CDS.8523 or ERR1022383.contigs.RAST.CDS.8515 or ERR1022383.contigs.RAST.CDS.8528 or ERR1022383.contigs.RAST.CDS.7887 or ERR1022383.contigs.RAST.CDS.15875) or (ERR1022383.contigs.RAST.CDS.8520 or ERR1022383.contigs.RAST.CDS.7889) or (ERR1022383.contigs.RAST.CDS.7888 or ERR1022383.contigs.RAST.CDS.776 or ERR1022383.contigs.RAST.CDS.9175) or (ERR1022383.contigs.RAST.CDS.4328 or ERR1022383.contigs.RAST.CDS.773 or ERR1022383.contigs.RAST.CDS.742) or (ERR1022383.contigs.RAST.CDS.8518 or ERR1022383.contigs.RAST.CDS.8511 or ERR1022383.contigs.RAST.CDS.7886 or ERR1022383.contigs.RAST.CDS.6574 or ERR1022383.contigs.RAST.CDS.8526)

84. Transport of Glycylleucine by the Apical Pept1 Amino Acid Transporters
   Glycylleucine [extracellular space] + H+ [extracellular space] -> Glycylleucine [cytosol] + H+ [cytosol]
   Genes: (ERR1022383.contigs.RAST.CDS.8528 or ERR1022383.contigs.RAST.CDS.8515 or ERR1022383.contigs.RAST.CDS.8523 or ERR1022383.contigs.RAST.CDS.15875 or ERR1022383.contigs.RAST.CDS.7887 or ERR1022383.contigs.RAST.CDS.9176) or (ERR1022383.contigs.RAST.CDS.8520 or ERR1022383.contigs.RAST.CDS.7889) or (ERR1022383.contigs.RAST.CDS.776 or ERR1022383.contigs.RAST.CDS.9175 or ERR1022383.contigs.RAST.CDS.7888) or (ERR1022383.contigs.RAST.CDS.773 or ERR1022383.contigs.RAST.CDS.4328 or ERR1022383.contigs.RAST.CDS.742) or (ERR1022383.contigs.RAST.CDS.8518 or ERR1022383.contigs.RAST.CDS.6574 or ERR1022383.contigs.RAST.CDS.7886 or ERR1022383.contigs.RAST.CDS.8511 or ERR1022383.contigs.RAST.CDS.8526)

85. Glycyl-L-methionine transport via ABC system
   ATP [cytosol] + Glycyl-L-methionine [extracellular space] + H2O [cytosol] -> ADP [cytosol] + Glycyl-L-methionine [cytosol] + H+ [cytosol] + phosphate [cytosol]
   Genes: (ERR1022383.contigs.RAST.CDS.7887 or ERR1022383.contigs.RAST.CDS.15875 or ERR1022383.contigs.RAST.CDS.8515 or ERR1022383.contigs.RAST.CDS.8523 or ERR1022383.contigs.RAST.CDS.8528 or ERR1022383.contigs.RAST.CDS.9176) or (ERR1022383.contigs.RAST.CDS.8520 or ERR1022383.contigs.RAST.CDS.7889) or (ERR1022383.contigs.RAST.CDS.7888 or ERR1022383.contigs.RAST.CDS.776 or ERR1022383.contigs.RAST.CDS.9175) or (ERR1022383.contigs.RAST.CDS.742 or ERR1022383.contigs.RAST.CDS.773 or ERR1022383.contigs.RAST.CDS.4328) or (ERR1022383.contigs.RAST.CDS.8526 or ERR1022383.contigs.RAST.CDS.8518 or ERR1022383.contigs.RAST.CDS.8511 or ERR1022383.contigs.RAST.CDS.6574 or ERR1022383.contigs.RAST.CDS.7886)

86. Glycyl-L-phenylalanine transport via ABC system
   ATP [cytosol] + Glycylphenylalanine [extracellular space] + H2O [cytosol] -> ADP [cytosol] + Glycylphenylalanine [cytosol] + H+ [cytosol] + phosphate [cytosol]
   Genes: (ERR1022383.contigs.RAST.CDS.9176 or ERR1022383.contigs.RAST.CDS.8523 or ERR1022383.contigs.RAST.CDS.8515 or ERR1022383.contigs.RAST.CDS.8528 or ERR1022383.contigs.RAST.CDS.7887 or ERR1022383.contigs.RAST.CDS.15875) or (ERR1022383.contigs.RAST.CDS.8520 or ERR1022383.contigs.RAST.CDS.7889) or (ERR1022383.contigs.RAST.CDS.9175 or ERR1022383.contigs.RAST.CDS.776 or ERR1022383.contigs.RAST.CDS.7888) or (ERR1022383.contigs.RAST.CDS.773 or ERR1022383.contigs.RAST.CDS.4328 or ERR1022383.contigs.RAST.CDS.742) or (ERR1022383.contigs.RAST.CDS.8518 or ERR1022383.contigs.RAST.CDS.8511 or ERR1022383.contigs.RAST.CDS.6574 or ERR1022383.contigs.RAST.CDS.7886 or ERR1022383.contigs.RAST.CDS.8526)

87. Glycyl-L-proline transport via ABC system
   ATP [cytosol] + Glycylproline [extracellular space] + H2O [cytosol] -> ADP [cytosol] + Glycylproline [cytosol] + H+ [cytosol] + phosphate [cytosol]
   Genes: (ERR1022383.contigs.RAST.CDS.15875 or ERR1022383.contigs.RAST.CDS.7887 or ERR1022383.contigs.RAST.CDS.8528 or ERR1022383.contigs.RAST.CDS.8515 or ERR1022383.contigs.RAST.CDS.8523 or ERR1022383.contigs.RAST.CDS.9176) or (ERR1022383.contigs.RAST.CDS.7889 or ERR1022383.contigs.RAST.CDS.8520) or (ERR1022383.contigs.RAST.CDS.9175 or ERR1022383.contigs.RAST.CDS.776 or ERR1022383.contigs.RAST.CDS.7888) or (ERR1022383.contigs.RAST.CDS.4328 or ERR1022383.contigs.RAST.CDS.773 or ERR1022383.contigs.RAST.CDS.742) or (ERR1022383.contigs.RAST.CDS.8518 or ERR1022383.contigs.RAST.CDS.8511 or ERR1022383.contigs.RAST.CDS.7886 or ERR1022383.contigs.RAST.CDS.6574 or ERR1022383.contigs.RAST.CDS.8526)

88. Glycyl-L-tyrosine transport via ABC system
   ATP [cytosol] + Glycyl-L-tyrosine [extracellular space] + H2O [cytosol] -> ADP [cytosol] + Glycyl-L-tyrosine [cytosol] + H+ [cytosol] + phosphate [cytosol]
   Genes: (ERR1022383.contigs.RAST.CDS.7887 or ERR1022383.contigs.RAST.CDS.15875 or ERR1022383.contigs.RAST.CDS.8523 or ERR1022383.contigs.RAST.CDS.8515 or ERR1022383.contigs.RAST.CDS.8528 or ERR1022383.contigs.RAST.CDS.9176) or (ERR1022383.contigs.RAST.CDS.7889 or ERR1022383.contigs.RAST.CDS.8520) or (ERR1022383.contigs.RAST.CDS.7888 or ERR1022383.contigs.RAST.CDS.9175 or ERR1022383.contigs.RAST.CDS.776) or (ERR1022383.contigs.RAST.CDS.742 or ERR1022383.contigs.RAST.CDS.773 or ERR1022383.contigs.RAST.CDS.4328) or (ERR1022383.contigs.RAST.CDS.8526 or ERR1022383.contigs.RAST.CDS.8518 or ERR1022383.contigs.RAST.CDS.8511 or ERR1022383.contigs.RAST.CDS.6574 or ERR1022383.contigs.RAST.CDS.7886)

89. glycine reversible transport via sodium symport
   Glycine [extracellular space] + Sodium [extracellular space] <-> Glycine [cytosol] + Sodium [cytosol]
   Genes: ERR1022383.contigs.RAST.CDS.6068 or ERR1022383.contigs.RAST.CDS.9356 or ERR1022383.contigs.RAST.CDS.9355 or ERR1022383.contigs.RAST.CDS.9335

90. Guanosine Transport in via Proton Symport Reversible
   Guanosine [extracellular space] + H+ [extracellular space] <-> Guanosine [cytosol] + H+ [cytosol]
   Genes: ERR1022383.contigs.RAST.CDS.13339

91. H2O Transport via Diffusion
   H2O [extracellular space] <-> H2O [cytosol]

92. hydrogen transport
   Hydrogen [cytosol] <-> Hydrogen [extracellular space]

93. Hexadecanoate transport via proton symport
   H+ [extracellular space] + Hexadecanoate (n-C16:0) [extracellular space] -> H+ [cytosol] + Hexadecanoate (n-C16:0) [cytosol]
   Genes: ERR1022383.contigs.RAST.CDS.11066

94. Heme transport via ABC system, EC 3.6.3.41
   ATP [cytosol] + H2O [cytosol] + Protoheme [extracellular space] -> ADP [cytosol] + H+ [cytosol] + Protoheme [cytosol] + phosphate [cytosol]

95. Mercury (Hg+2) ABC transporter
   ATP [cytosol] + H2O [cytosol] + Hg2+ [cytosol] -> ADP [cytosol] + H+ [cytosol] + Hg2+ [extracellular space] + phosphate [cytosol]
   Genes: ERR1022383.contigs.RAST.CDS.8972 or ERR1022383.contigs.RAST.CDS.15627 or ERR1022383.contigs.RAST.CDS.7146 or ERR1022383.contigs.RAST.CDS.11185 or ERR1022383.contigs.RAST.CDS.7154 or ERR1022383.contigs.RAST.CDS.3984 or ERR1022383.contigs.RAST.CDS.16609 or ERR1022383.contigs.RAST.CDS.4460 or ERR1022383.contigs.RAST.CDS.10764 or ERR1022383.contigs.RAST.CDS.1560 or ERR1022383.contigs.RAST.CDS.8848 or ERR1022383.contigs.RAST.CDS.9867 or ERR1022383.contigs.RAST.CDS.5188 or ERR1022383.contigs.RAST.CDS.6086 or ERR1022383.contigs.RAST.CDS.8424 or ERR1022383.contigs.RAST.CDS.1558 or ERR1022383.contigs.RAST.CDS.12976 or ERR1022383.contigs.RAST.CDS.268 or ERR1022383.contigs.RAST.CDS.6356 or ERR1022383.contigs.RAST.CDS.2500 or ERR1022383.contigs.RAST.CDS.7147

96. L-histidine transport via ABC system, EC 3.6.3.21
   ATP [cytosol] + H2O [cytosol] + L-histidine [extracellular space] -> ADP [cytosol] + H+ [cytosol] + L-histidine [cytosol] + phosphate [cytosol]
   Genes: ERR1022383.contigs.RAST.CDS.6405 or ERR1022383.contigs.RAST.CDS.9359 or ERR1022383.contigs.RAST.CDS.5301

97. Hypoxanthine transport irreversible
   Hypoxanthine [extracellular space] -> Hypoxanthine [cytosol]
   Genes: ERR1022383.contigs.RAST.CDS.7139 or ERR1022383.contigs.RAST.CDS.1650 or ERR1022383.contigs.RAST.CDS.8561 or ERR1022383.contigs.RAST.CDS.5609

98. L-isoleucine transport via ABC system
   ATP [cytosol] + H2O [cytosol] + L-isoleucine [extracellular space] -> ADP [cytosol] + H+ [cytosol] + L-isoleucine [cytosol] + phosphate [cytosol]
   Genes: (ERR1022383.contigs.RAST.CDS.2004 or ERR1022383.contigs.RAST.CDS.5081) or (ERR1022383.contigs.RAST.CDS.2008 or ERR1022383.contigs.RAST.CDS.5077) or (ERR1022383.contigs.RAST.CDS.5079 or ERR1022383.contigs.RAST.CDS.2006) or (ERR1022383.contigs.RAST.CDS.5080 or ERR1022383.contigs.RAST.CDS.2005) or (ERR1022383.contigs.RAST.CDS.2007 or ERR1022383.contigs.RAST.CDS.5078)

99. L-isoleucine reversible transport via proton symport
   H+ [extracellular space] + L-isoleucine [extracellular space] <-> H+ [cytosol] + L-isoleucine [cytosol]
   Genes: (ERR1022383.contigs.RAST.CDS.312 or ERR1022383.contigs.RAST.CDS.2368 or ERR1022383.contigs.RAST.CDS.2045) or (ERR1022383.contigs.RAST.CDS.14487 or ERR1022383.contigs.RAST.CDS.853 or ERR1022383.contigs.RAST.CDS.14486 or ERR1022383.contigs.RAST.CDS.9904 or ERR1022383.contigs.RAST.CDS.854)

100. Indole transport via proton symport, reversible
   H+ [extracellular space] + Indole [extracellular space] <-> H+ [cytosol] + Indole [cytosol]

101. Transport of Inositol via Proton Symport, EC 2.6.1.42
   H+ [extracellular space] + myo-inositol [extracellular space] <-> H+ [cytosol] + myo-inositol [cytosol]

102. Inosine Transport in via Proton Symport, Reversible
   H+ [extracellular space] + Inosine [extracellular space] <-> H+ [cytosol] + Inosine [cytosol]
   Genes: ERR1022383.contigs.RAST.CDS.13339

103. Inulin import through ABC transport system
   ATP [cytosol] + H2O [cytosol] + Chicory inulin [extracellular space] -> ADP [cytosol] + H+ [cytosol] + Chicory inulin [cytosol] + phosphate [cytosol]

104. lactose transport via ABC system (import)
   ATP [cytosol] + H2O [cytosol] + Lactose [extracellular space] -> ADP [cytosol] + H+ [cytosol] + Lactose [cytosol] + phosphate [cytosol]
   Genes: unknown genes and ERR1022383.contigs.RAST.CDS.56

105. L-leucine transport via ABC system
   ATP [cytosol] + H2O [cytosol] + L-leucine [extracellular space] -> ADP [cytosol] + H+ [cytosol] + L-leucine [cytosol] + phosphate [cytosol]
   Genes: (ERR1022383.contigs.RAST.CDS.5081 or ERR1022383.contigs.RAST.CDS.2004) or (ERR1022383.contigs.RAST.CDS.2008 or ERR1022383.contigs.RAST.CDS.5077) or (ERR1022383.contigs.RAST.CDS.2006 or ERR1022383.contigs.RAST.CDS.5079) or (ERR1022383.contigs.RAST.CDS.5080 or ERR1022383.contigs.RAST.CDS.2005) or (ERR1022383.contigs.RAST.CDS.5078 or ERR1022383.contigs.RAST.CDS.2007)

106. L-leucine reversible transport via proton symport
   H+ [extracellular space] + L-leucine [extracellular space] <-> H+ [cytosol] + L-leucine [cytosol]
   Genes: (ERR1022383.contigs.RAST.CDS.2045 or ERR1022383.contigs.RAST.CDS.312 or ERR1022383.contigs.RAST.CDS.2368) or (ERR1022383.contigs.RAST.CDS.14486 or ERR1022383.contigs.RAST.CDS.9904 or ERR1022383.contigs.RAST.CDS.14487 or ERR1022383.contigs.RAST.CDS.853 or ERR1022383.contigs.RAST.CDS.854)

107. L-lysine transport out via proton antiport reversible
   H+ [extracellular space] + L-lysine [cytosol] <-> H+ [cytosol] + L-lysine [extracellular space]
   Genes: ERR1022383.contigs.RAST.CDS.3641

108. L-Lactate Reversible Transport via Proton Symport
   H+ [extracellular space] + L-lactate [extracellular space] <-> H+ [cytosol] + L-lactate [cytosol]
   Genes: ERR1022383.contigs.RAST.CDS.3003 or ERR1022383.contigs.RAST.CDS.14074

109. maltohexaose transport via ABC system
   ATP [cytosol] + H2O [cytosol] + Maltohexaose [extracellular space] -> ADP [cytosol] + H+ [cytosol] + Maltohexaose [cytosol] + phosphate [cytosol]
   Genes: (ERR1022383.contigs.RAST.CDS.7870 or ERR1022383.contigs.RAST.CDS.14442) or (ERR1022383.contigs.RAST.CDS.14443 or ERR1022383.contigs.RAST.CDS.523) or ERR1022383.contigs.RAST.CDS.288

110. Maltotriose transport via ABC system, EC 3.6.3
   ATP [cytosol] + H2O [cytosol] + maltotriose [extracellular space] -> ADP [cytosol] + H+ [cytosol] + maltotriose [cytosol] + phosphate [cytosol]
   Genes: unknown gene and ERR1022383.contigs.RAST.CDS.288 and (ERR1022383.contigs.RAST.CDS.7870 or ERR1022383.contigs.RAST.CDS.14442) and (ERR1022383.contigs.RAST.CDS.523 or ERR1022383.contigs.RAST.CDS.14443)

111. maltose transport via ABC system, EC 3.6.3.19
   ATP [cytosol] + H2O [cytosol] + Maltose [extracellular space] -> ADP [cytosol] + H+ [cytosol] + Maltose [cytosol] + phosphate [cytosol]
   Genes: ERR1022383.contigs.RAST.CDS.288 or ((ERR1022383.contigs.RAST.CDS.3195 or ERR1022383.contigs.RAST.CDS.1516 or ERR1022383.contigs.RAST.CDS.10878 or ERR1022383.contigs.RAST.CDS.7160 or ERR1022383.contigs.RAST.CDS.12827 or ERR1022383.contigs.RAST.CDS.2468 or ERR1022383.contigs.RAST.CDS.6660) and (ERR1022383.contigs.RAST.CDS.10877 or ERR1022383.contigs.RAST.CDS.2467 or ERR1022383.contigs.RAST.CDS.3194 or ERR1022383.contigs.RAST.CDS.6661 or ERR1022383.contigs.RAST.CDS.12826 or ERR1022383.contigs.RAST.CDS.7161 or ERR1022383.contigs.RAST.CDS.1515) and (ERR1022383.contigs.RAST.CDS.10876 or ERR1022383.contigs.RAST.CDS.12825 or ERR1022383.contigs.RAST.CDS.1340 or ERR1022383.contigs.RAST.CDS.3193 or ERR1022383.contigs.RAST.CDS.2466 or ERR1022383.contigs.RAST.CDS.6662)) or (ERR1022383.contigs.RAST.CDS.288 or ERR1022383.contigs.RAST.CDS.3191 or ERR1022383.contigs.RAST.CDS.5860 or ERR1022383.contigs.RAST.CDS.15121 or ERR1022383.contigs.RAST.CDS.10975 or ERR1022383.contigs.RAST.CDS.10875) or unknown genes and ERR1022383.contigs.RAST.CDS.56) or (unknown gene and (ERR1022383.contigs.RAST.CDS.523 or ERR1022383.contigs.RAST.CDS.14443) and (ERR1022383.contigs.RAST.CDS.14442 or ERR1022383.contigs.RAST.CDS.7870))

112. maltose transport via PEP:Pyr PTS
   Maltose [extracellular space] + Phosphoenolpyruvate [cytosol] -> Maltose 6-phosphate [cytosol] + Pyruvate [cytosol]
   Genes: (ERR1022383.contigs.RAST.CDS.4249 or ERR1022383.contigs.RAST.CDS.7171 or ERR1022383.contigs.RAST.CDS.11978 or ERR1022383.contigs.RAST.CDS.11147) and (ERR1022383.contigs.RAST.CDS.7171 or ERR1022383.contigs.RAST.CDS.4249 or ERR1022383.contigs.RAST.CDS.11147 or ERR1022383.contigs.RAST.CDS.11978) and ERR1022383.contigs.RAST.CDS.11462 and (ERR1022383.contigs.RAST.CDS.5043 or ERR1022383.contigs.RAST.CDS.11461 or ERR1022383.contigs.RAST.CDS.4289 or ERR1022383.contigs.RAST.CDS.5048 or ERR1022383.contigs.RAST.CDS.5608 or ERR1022383.contigs.RAST.CDS.5850 or ERR1022383.contigs.RAST.CDS.13694)

113. mannotriose transport via ABC transporter
   ATP [cytosol] + H2O [cytosol] + mannotriose (beta-1,4) [extracellular space] -> ADP [cytosol] + H+ [cytosol] + mannotriose (beta-1,4) [cytosol] + phosphate [cytosol]